A KEGG organism pathway
Organism: Dyella kyungheensis (Prokaryotes > Bacteria > other Gammaproteobacteria > Dyella)
The steps and any description are KEGG's general ones. This genome's genes are matched to them by orthology.
Only part of this genome's gene assignments is listed here.

Reactions
  Penicillin => Penicilloic acid. Penicillin + H2O <=> Penicilloic acid (R06363, EC 3.5.2.6). Catalysed by beta-lactamase class A: bla (ACN9MB_08405).

This pathway is Penicillin and cephalosporin biosynthesis - Dyella kyungheensis.
KEGG pathway dky00311
Class: Metabolism > Biosynthesis of other secondary metabolites
